Organism: Calditerricola satsumensis. Proteins placed by automatic annotation (unreviewed entries).

Sub-pathway: L-isoleucine from 2-oxobutanoate
Step 1 of 4: acetolactate synthase (EC 2.2.1.6). Genes: ilvB (GCM10007043_20660, A0A8J3B9Y6), ilvH (GCM10007043_20670, A0A8J3BA32)
  2 pyruvate + H(+) = (2S)-2-acetolactate + CO2 [RHEA:25249]
Step 2 of 4: ketol-acid reductoisomerase (NADP(+)) (EC 1.1.1.86); ketol-acid reductoisomerase [NAD(P)(+)] (EC 1.1.1.383). Genes: ilvC (GCM10007043_20680, A0A8J3BIN6)
  (2R)-2,3-dihydroxy-3-methylbutanoate + NADP(+) = (2S)-2-acetolactate + NADPH + H(+) [RHEA:22068]
  (2R,3R)-2,3-dihydroxy-3-methylpentanoate + NADP(+) = (S)-2-ethyl-2-hydroxy-3-oxobutanoate + NADPH + H(+) [RHEA:13493]
Step 3 of 4: dihydroxy-acid dehydratase (EC 4.2.1.9). Genes: ilvD (GCM10007043_19040, A0A8J3B9D4)
  (2R)-2,3-dihydroxy-3-methylbutanoate = 3-methyl-2-oxobutanoate + H2O [RHEA:24809]
  (2R,3R)-2,3-dihydroxy-3-methylpentanoate = (S)-3-methyl-2-oxopentanoate + H2O [RHEA:27694]
Step 4 of 4: branched-chain-amino-acid transaminase (EC 2.6.1.42). Genes: ilvE (GCM10007043_14690, A0A8J3BGA9)
  L-leucine + 2-oxoglutarate = 4-methyl-2-oxopentanoate + L-glutamate [RHEA:18321]
  L-isoleucine + 2-oxoglutarate = (S)-3-methyl-2-oxopentanoate + L-glutamate [RHEA:24801]
  L-valine + 2-oxoglutarate = 3-methyl-2-oxobutanoate + L-glutamate [RHEA:24813]
Step 4 of 4: branched-chain-amino-acid transaminase (EC 2.6.1.42). Genes: ilvE (GCM10007043_22850, A0A8J3BHE6)
  L-valine + 2-oxoglutarate = 3-methyl-2-oxobutanoate + L-glutamate [RHEA:24813]
  L-isoleucine + 2-oxoglutarate = (S)-3-methyl-2-oxopentanoate + L-glutamate [RHEA:24801]
  L-leucine + 2-oxoglutarate = 4-methyl-2-oxopentanoate + L-glutamate [RHEA:18321]

Pathway: L-isoleucine biosynthesis (amino-acid biosynthesis) in Calditerricola satsumensis.
